AMP biosynthesis via salvage pathway in Legionella jordanis

Class: Purine metabolism. Proteins placed by automatic annotation (unreviewed entries).

Sub-pathway: AMP from ADP
Step 1 of 1: adenylate kinase (EC 2.7.4.3). Genes: adk (Ljor_0462, A0A0W0V7Q1)
  AMP + ATP = 2 ADP [RHEA:12973]
